Pantothenate/CoA biosynthesis in Acinetobacter baumannii ATCC 17978-VU

Genome GCF_001593425.2 (Gammaproteobacteria); 7 of 13 orthologous groups present.

- PanB, Ketopantoate hydroxymethyltransferase (COG0413; EC 2.1.2.11): AUO97_RS10350 (WP_000624763.1, 269 aa)
- PanD, Aspartate 1-decarboxylase (COG0853; EC 4.1.1.11): AUO97_RS11335 (WP_000952664.1, 126 aa)
- GadA, Aspartate 1-decarboxylase (COG0076; EC 4.1.1.11): AUO97_RS00800 (WP_000603867.1, 383 aa), AUO97_RS01150 (WP_000227387.1, 510 aa)
- PanC, Pantothenate synthetase (pantoate--beta-alanine ligase, AMP-forming) (COG0414; EC 6.3.2.1): AUO97_RS10355 (WP_000846362.1, 282 aa)
- CoaBC, Phosphopantothenoylcysteine synthetase (COG0452; EC 4.1.1.36;EC 6.3.2.5): AUO97_RS03605 (WP_000006962.1, 417 aa)
- CoaD, Phosphopantetheine adenylyltransferase (COG0669; EC 2.7.7.3): AUO97_RS11425 (WP_000047853.1, 163 aa)
- CoaE, Dephospho-CoA kinase (COG0237; EC 2.7.1.24): AUO97_RS09065 (WP_000874127.1, 198 aa)
Not found in this genome: PanE (COG1893), aPPS (COG1701), CoaA (COG1072), PanK (COG5146), PoK (COG1829), CAB4 (COG1019)
